Nutrient uptake > metal homeostasis > copper
Chenopodium quinoa, MapMan bin assignment (PLAZA 5.0)

Identifier: 25.4.3
Parent bin: Nutrient uptake > metal homeostasis
Child terms with annotated genes: Nutrient uptake > metal homeostasis > copper > regulation (13); Nutrient uptake > metal homeostasis > copper > uptake transport (9)

Nutrient uptake > metal homeostasis > copper > regulation (13):
AUR62001070 AUR62017199 AUR62018341 AUR62030326 AUR62030330 LOC110694023 LOC110707446 LOC110707462 LOC110718349 LOC110727136 LOC110733009 LOC110734262 LOC110738023

Nutrient uptake > metal homeostasis > copper > uptake transport (9):
AUR62020064, AUR62025257, AUR62029441, LOC110683289, LOC110683290, LOC110688344, LOC110700058, LOC110721787, LOC110723252
